# Protein homeostasis > ubiquitin-proteasome system > membrane-associated protein degradation > CDC48-NPL4-UFD1 chaperone complex

Organism: Vaccinium macrocarpon
Source: MapMan bin assignment (PLAZA 5.0)

Protein homeostasis > ubiquitin-proteasome system > membrane-associated protein degradation > CDC48-NPL4-UFD1 chaperone complex > platform ATPase component CDC48 (4):
vmacro03273, vmacro19417, vmacro14060, vmacro01067

Protein homeostasis > ubiquitin-proteasome system > membrane-associated protein degradation > CDC48-NPL4-UFD1 chaperone complex > component UFD1 (3):
vmacro02050, vmacro03046, vmacro07892

Protein homeostasis > ubiquitin-proteasome system > membrane-associated protein degradation > CDC48-NPL4-UFD1 chaperone complex > component NPL4 (2):
- vmacro09175
- vmacro09158

Identifier: 19.2.4.1
Parent bin: Protein homeostasis > ubiquitin-proteasome system > membrane-associated protein degradation
Child terms with annotated genes: Protein homeostasis > ubiquitin-proteasome system > membrane-associated protein degradation > CDC48-NPL4-UFD1 chaperone complex > platform ATPase component CDC48 (4); Protein homeostasis > ubiquitin-proteasome system > membrane-associated protein degradation > CDC48-NPL4-UFD1 chaperone complex > component UFD1 (3); Protein homeostasis > ubiquitin-proteasome system > membrane-associated protein degradation > CDC48-NPL4-UFD1 chaperone complex > component NPL4 (2)
